EMBL GEMs Rickettsia felis URRWXCal2 URRWXCal2 California 2: Transport
Organism: Rickettsia felis URRWXCal2 URRWXCal2 California 2
41 reactions and 9 genes.
The model file names no subsystems; reactions are grouped by the subsystem or pathway that their identifiers have in BiGG, VMH, KEGG or MetaCyc, so a group may be only a fragment of its pathway.

- Adenosine [extracellular space] + H+ [extracellular space] -> Adenosine [cytosol] + H+ [cytosol]. Adenosine transport in via proton symport, no gene assigned.
- Putrescine [cytosol] + Agmatine [periplasm] <-> Agmatine [cytosol] + Putrescine [periplasm]. Agmatine/putrescine antiporter (periplasm), no gene assigned.
- L-Asparagine [extracellular space] + H+ [extracellular space] <-> L-Asparagine [cytosol] + H+ [cytosol]. L asparagine reversible transport via proton symport, no gene assigned.
- Calcium [cytosol] + H+ [extracellular space] <-> H+ [cytosol] + Calcium [extracellular space]. Calcium transport inout via proton antiporter, no gene assigned.
- Cadmium [cytosol] + H+ [extracellular space] + Potassium [extracellular space] -> H+ [cytosol] + Potassium [cytosol] + Cadmium [extracellular space]. Cadminum transport out via antiport, no gene assigned.
- Citrate [extracellular space] + H+ [extracellular space] + Mn2+ [extracellular space] -> Citrate [cytosol] + H+ [cytosol] + Mn2+ [cytosol]. Citrate transport in via Mn complex, no gene assigned.
- CoA [extracellular space] <-> CoA [cytosol]. COAt, no gene assigned.
- Co2+ [cytosol] <-> Co2+ [extracellular space]. Cobalt (Co+2) transport via diffusion (extracellular to cytoplasm), no gene assigned.
- Dodecanoate (n-C12:0) [periplasm] + H+ [periplasm] -> Dodecanoate (n-C12:0) [cytosol] + H+ [cytosol]. Dodecanoate transport via proton symport, no gene assigned.
- ATP [cytosol] + H2O [cytosol] + Cys-Gly [extracellular space] -> ADP [cytosol] + Cys-Gly [cytosol] + H+ [cytosol] + Phosphate [cytosol]. Dipeptide transport via ABC system  cgly, no gene assigned.
- ATP [cytosol] + H2O [cytosol] + Fe2+ [extracellular space] -> ADP [cytosol] + Fe2+ [cytosol] + H+ [cytosol] + Phosphate [cytosol]. Iron (II) transport via ABC system, encoded by WP_011271637.1.
- H+ [extracellular space] + Folate [extracellular space] <-> H+ [cytosol] + Folate [cytosol]. Folate transport via proton simport, no gene assigned.
- Fumarate [extracellular space] + H+ [extracellular space] <-> Fumarate [cytosol] + H+ [cytosol]. Fumarate reversible transport via symport, encoded by WP_011271407.1.
- D-Galactose [extracellular space] + H+ [extracellular space] -> D-Galactose [cytosol] + H+ [cytosol]. D galactose transport in via proton symport, no gene assigned.
- L-Glutamate [extracellular space] + H+ [extracellular space] <-> L-Glutamate [cytosol] + H+ [cytosol]. L glutamate transport via proton symport  reversible, encoded by WP_011271407.1.
- L-Glutamate [extracellular space] + Sodium [extracellular space] -> L-Glutamate [cytosol] + Sodium [cytosol]. Na+/glutamate symport, encoded by WP_011271407.1.
- Glycerol 3-phosphate [extracellular space] + H+ [extracellular space] -> Glycerol 3-phosphate [cytosol] + H+ [cytosol]. Glycerol 3 phosphate transport in via proton symport, encoded by WP_011270475.1.
- Glycine betaine [extracellular space] + H+ [extracellular space] <-> Glycine betaine [cytosol] + H+ [cytosol]. Glycine betaine transport via proton symport, reversible, no gene assigned.
- Phosphate [cytosol] + Glycerol 3-phosphate [extracellular space] -> Glycerol 3-phosphate [cytosol] + Phosphate [extracellular space]. Glycerol-3-phosphate : phosphate antiporter, encoded by WP_011270475.1.
- GMP [extracellular space] + H+ [extracellular space] <-> GMP [cytosol] + H+ [cytosol]. GMP transport inout via proton symport, no gene assigned.
- ATP [cytosol] + H2O [cytosol] + L-Histidine [extracellular space] -> ADP [cytosol] + H+ [cytosol] + L-Histidine [cytosol] + Phosphate [cytosol]. L-histidine transport via ABC system (EC 3.6.3.21), no gene assigned.
- H+ [extracellular space] + 4-Hydroxyphenylacetate [extracellular space] <-> H+ [cytosol] + 4-Hydroxyphenylacetate [cytosol]. Ydroxyphenylacetate transport in via proton symporter, no gene assigned.
- L-Leucine [periplasm] + Sodium [periplasm] <-> L-Leucine [cytosol] + Sodium [cytosol]. L-leucine transport in via sodium symport, no gene assigned.
- L-Lysine [cytosol] + H+ [extracellular space] -> H+ [cytosol] + L-Lysine [extracellular space]. L lysine transport out via proton antiport reversible, encoded by WP_011271160.1.
- H+ [extracellular space] + L-Malate [extracellular space] <-> H+ [cytosol] + L-Malate [cytosol]. L malate reversible transport via proton symport, encoded by WP_011271407.1.
- Magnesium [extracellular space] -> Magnesium [cytosol]. Magnesium transport in/out via permease (no H+), encoded by WP_011271274.1.
- Sodium [cytosol] + 2 H+ [extracellular space] -> 2 H+ [cytosol] + Sodium [extracellular space]. Sodium proton antiporter (H:NA is 2), encoded by WP_081427839.1.
- ATP [cytosol] + H2O [cytosol] + Nickel [extracellular space] -> ADP [cytosol] + H+ [cytosol] + Nickel [cytosol] + Phosphate [cytosol]. Nickel transport via ABC system (EC 3.6.3.24), no gene assigned.
- H+ [periplasm] + Octadecanoate (n-C18:0) [periplasm] -> H+ [cytosol] + Octadecanoate (n-C18:0) [cytosol]. Octadecanoate transport via proton symport, encoded by WP_011270431.1.
- H+ [periplasm] + Octadecenoate (n-C18:1) [periplasm] -> H+ [cytosol] + Octadecenoate (n-C18:1) [cytosol]. Octadecenoate transport via proton symport, encoded by WP_011270431.1.
- Phthiocerol dimycocerosate A (Mtb) [cytosol] -> Phthiocerol dimycocerosate A (Mtb) [extracellular space]. Pdima translocase, no gene assigned.
- H+ [extracellular space] + L-Phenylalanine [extracellular space] <-> H+ [cytosol] + L-Phenylalanine [cytosol]. L phenylalanine reversible transport via proton symport, no gene assigned.
- H+ [extracellular space] + Riboflavin [extracellular space] -> H+ [cytosol] + Riboflavin [cytosol]. Riboflavin transport in via proton symport, no gene assigned.
- H+ [extracellular space] + Shikimate [extracellular space] <-> H+ [cytosol] + Shikimate [cytosol]. SKMt2, encoded by WP_011271211.1.
- ATP [cytosol] + H2O [cytosol] + Spermidine [extracellular space] -> ADP [cytosol] + H+ [cytosol] + Phosphate [cytosol] + Spermidine [cytosol]. Spermidine transport via ABC system (EC 3.6.3.31), no gene assigned.
- Sulfur [extracellular space] <-> Sulfur [cytosol]. Sulfur diffusion, spontaneous (no gene).
- H+ [extracellular space] + Thymine [extracellular space] <-> H+ [cytosol] + Thymine [cytosol]. Thymine transport inout via proton symport, no gene assigned.
- H+ [extracellular space] + L-Threonine [extracellular space] <-> H+ [cytosol] + L-Threonine [cytosol]. L threonine reversible transport via proton symport, no gene assigned.
- H+ [extracellular space] + L-Tryptophan [extracellular space] <-> H+ [cytosol] + L-Tryptophan [cytosol]. L tryptophan reversible transport via proton symport, no gene assigned.
- H+ [periplasm] + Tetradecanoate (n-C14:0) [periplasm] -> H+ [cytosol] + Tetradecanoate (n-C14:0) [cytosol]. Tetradecanoate transport via proton symport, no gene assigned.
- H+ [extracellular space] + L-Tyrosine [extracellular space] <-> H+ [cytosol] + L-Tyrosine [cytosol]. L tyrosine reversible transport via proton symport, encoded by WP_011271190.1.